Organism: Homo sapiens
Evidence: text mining, prediction, high-throughput screens or automatic expansion of pathway diagrams; not curated as such by hand

Text-mined or predicted regulation:
- Transcription factors without a cited paper, each regulates transcription of [this gene product]: CEBPA, CTCF, EGR1, ESR1, ETS1, FOXA1, GATA2, GATA3, HNF4A, MITF, PRDM14, SOX2, SPI1, STAT1, TAL1, TFAP2C [PAZAR, DoRothEA confidence D]; ERG, FOXA2, MEIS1, MYBL2, NR2F6, PROX1, RUNX1, TCF4, TFAP4 [ReMap, DoRothEA confidence D]

Target: CTDSPL
Identifier: O15194
Protein name: CTD small phosphatase-like protein